Pathway: Sulfur metabolism - Leishmania donovani
KEGG pathway ldo00920
Organism: Leishmania donovani (Eukaryotes > Protists > Euglenozoa > Kinetoplasts)
Derived from the reference map by orthology, which does not show that the pathway is active here.
Class: Metabolism > Energy metabolism

Cysteine biosynthesis, serine => cysteine (module M00021, complete in this genome)
Step 1: L-Serine => O-Acetyl-L-serine. L-Serine + Acetyl-CoA <=> O-Acetyl-L-serine + CoA (R00586, EC 2.3.1.30). Catalysed by serine O-acetyltransferase: LDBPK_342710.
Step 2: O-Acetyl-L-serine + Hydrogen sulfide => L-Cysteine. O-Acetyl-L-serine + Hydrogen sulfide <=> L-Cysteine + Acetate (R00897, EC 2.5.1.47). Catalysed by cysteine synthase: LDBPK_363750.

Further reactions
* Thiosulfate => Sulfite. Thiosulfate + Cyanide ion <=> Sulfite + Thiocyanate (R01931, EC 2.8.1.1). Catalysed by thiosulfate/3-mercaptopyruvate sulfurtransferase: LDBPK_050970.

Modules complete in this genome
* Cysteine biosynthesis, serine => cysteine (M00021)
